Tricarboxylic acid cycle in Methylophaga frappieri

Class: Carbohydrate metabolism. Proteins placed by automatic annotation (unreviewed entries).

Sub-pathway: oxaloacetate from (S)-malate (quinone route)
Step 1 of 1: malate dehydrogenase (quinone) (EC 1.1.5.4). Genes: Q7C_2480 (I1YL12)
  (S)-malate + a quinone = a quinol + oxaloacetate [RHEA:46012]

Sub-pathway: isocitrate from oxaloacetate
Step 1 of 2: citrate synthase (unknown stereospecificity) (EC 2.3.3.16); citrate (Si)-synthase (EC 2.3.3.1). Genes: Q7C_1162 (I1YHC4)
  oxaloacetate + acetyl-CoA + H2O = citrate + CoA + H(+) [RHEA:16845]
Step 2 of 2: aconitate hydratase (EC 4.2.1.3); 2-methylisocitrate dehydratase (EC 4.2.1.99). Genes: Q7C_109 (I1YEE7)
  citrate = D-threo-isocitrate [RHEA:10336]
  (2S,3R)-3-hydroxybutane-1,2,3-tricarboxylate = 2-methyl-cis-aconitate + H2O [RHEA:17941]

Sub-pathway: succinate from succinyl-CoA (ligase route)
Step 1 of 1: succinate--CoA ligase (ADP-forming) (EC 6.2.1.5); succinate--CoA ligase (GDP-forming) (EC 6.2.1.4). Genes: sucD (Q7C_443, I1YFC5), sucC (Q7C_444, I1YFC6)
  succinate + ATP + CoA = succinyl-CoA + ADP + phosphate [RHEA:17661]
  GTP + succinate + CoA = succinyl-CoA + GDP + phosphate [RHEA:22120]
